# Predicted complex GCK-HK3-SEC22C
Organism: Homo sapiens
Complex Portal accession: CPX-12544

Components:
GCK (Hexokinase-4, UniProt P35557)
HK3 (Hexokinase-3, UniProt P52790)
SEC22C (Vesicle-trafficking protein SEC22c, UniProt Q9BRL7)

hu.MAP: huMAP3_14554.1
Evidence: machine learning method evidence used in automatic assertion (ECO:0008004)